Glutathione biosynthesis in Aquamicrobium aerolatum DSM 21857

Class: Sulfur metabolism. Proteins placed by automatic annotation (unreviewed entries).

Sub-pathway: glutathione from L-cysteine and L-glutamate
Step 2 of 2: glutathione synthase (EC 6.3.2.3). Genes: gshB (SAMN03080618_02400, A0A1I3PPQ1)
  gamma-L-glutamyl-L-cysteine + glycine + ATP = glutathione + ADP + phosphate + H(+) [RHEA:13557]
